Organism: Flammeovirga pacifica. Proteins placed by automatic annotation (unreviewed entries).

Sub-pathway: glycine from L-threonine
Step 1 of 2: L-threonine 3-dehydrogenase (EC 1.1.1.103). Genes: tdh (NH26_24450, A0A1S1YUL4)
  L-threonine + NAD(+) = (2S)-2-amino-3-oxobutanoate + NADH + H(+) [RHEA:13161]
Step 2 of 2: glycine C-acetyltransferase (EC 2.3.1.29). Genes: kbl (NH26_24445, A0A1S1YUN5)
  glycine + acetyl-CoA = (2S)-2-amino-3-oxobutanoate + CoA [RHEA:20736]

Pathway: L-threonine degradation via oxydo-reductase pathway (amino-acid degradation) in Flammeovirga pacifica.
